Dimethylallyl diphosphate biosynthesis in Amycolatopsis endophytica

Class: Isoprenoid biosynthesis. Proteins placed by automatic annotation (unreviewed entries).

Sub-pathway: dimethylallyl diphosphate from (2E)-4-hydroxy-3-methylbutenyl diphosphate
Step 1 of 1: 4-hydroxy-3-methylbut-2-enyl diphosphate reductase (EC 1.17.7.4). Genes: ispH (HNR02_002876, A0A853B332), ispH (HNR02_005954, A0A853BBL4), ispH (HNR02_006162, A0A853BDU2)
  isopentenyl diphosphate + 2 oxidized [2Fe-2S]-[ferredoxin] + H2O = (2E)-4-hydroxy-3-methylbut-2-enyl diphosphate + 2 reduced [2Fe-2S]-[ferredoxin] + 2 H(+) [RHEA:24488]
  dimethylallyl diphosphate + 2 oxidized [2Fe-2S]-[ferredoxin] + H2O = (2E)-4-hydroxy-3-methylbut-2-enyl diphosphate + 2 reduced [2Fe-2S]-[ferredoxin] + 2 H(+) [RHEA:24825]
Step 1 of 1: 4-hydroxy-3-methylbut-2-enyl diphosphate reductase (EC 1.17.7.4). Genes: ispH (HNR02_004503, A0A853B846)
  dimethylallyl diphosphate + 2 oxidized [2Fe-2S]-[ferredoxin] + H2O = (2E)-4-hydroxy-3-methylbut-2-enyl diphosphate + 2 reduced [2Fe-2S]-[ferredoxin] + 2 H(+) [RHEA:24825]
  isopentenyl diphosphate + 2 oxidized [2Fe-2S]-[ferredoxin] + H2O = (2E)-4-hydroxy-3-methylbut-2-enyl diphosphate + 2 reduced [2Fe-2S]-[ferredoxin] + 2 H(+) [RHEA:24488]

Sub-pathway: dimethylallyl diphosphate from isopentenyl diphosphate
Step 1 of 1: isopentenyl-diphosphate Delta-isomerase (EC 5.3.3.2). Genes: idi (HNR02_000279, A0A853AWG7)
  isopentenyl diphosphate = dimethylallyl diphosphate [RHEA:23284]
